# Cell cycle organisation > cell cycle control > cyclin-dependent regulation > cyclin-dependent protein kinase complex > scaffolding component CKS

Organism: Erigeron canadensis
Source: MapMan bin assignment (PLAZA 5.0)

Genes assigned to this bin (2):
- ECA233G3711
- ECA248G3596

Identifier: 13.1.1.2.8
Parent bin: Cell cycle organisation > cell cycle control > cyclin-dependent regulation > cyclin-dependent protein kinase complex
